Path2Models BMID000000140464: Synthesis and degradation of ketone bodies
Organism: Plasmodium knowlesi (strain H)
1 reaction and 1 gene.
The model assigns no subsystems; reactions are grouped by the KEGG pathway of their KEGG reaction, so a group may be only a fragment of its pathway. Arrows are two-way because the pipeline did not curate directions.

- CoA + acetoacetyl-CoA(4-) ⇌ 2 acetyl-CoA(4-) in the intracellular. Acetyl-CoA:acetyl-CoA C-acetyltransferase (EC 2.3.1.16, 2.3.1.9), encoded by PKNH_1231200.